Organism: Thiocapsa roseopersicina. Proteins placed by automatic annotation (unreviewed entries).

Sub-pathway: precorrin-2 from uroporphyrinogen III
Step 1 of 1: uroporphyrinogen-III C-methyltransferase (EC 2.1.1.107); precorrin-2 dehydrogenase (EC 1.3.1.76); sirohydrochlorin ferrochelatase (EC 4.99.1.4). Genes: cysG (SAMN05421783_11824, A0A1H3A324)
  uroporphyrinogen III + 2 S-adenosyl-L-methionine = precorrin-2 + 2 S-adenosyl-L-homocysteine + H(+) [RHEA:32459]
  precorrin-2 + NAD(+) = sirohydrochlorin + NADH + 2 H(+) [RHEA:15613]
  siroheme + 2 H(+) = sirohydrochlorin + Fe(2+) [RHEA:24360]

Pathway: siroheme biosynthesis (porphyrin-containing compound metabolism) in Thiocapsa roseopersicina.
